UDP-alpha-D-glucuronate biosynthesis in Mongoliibacter ruber

Class: Nucleotide-sugar biosynthesis. Proteins placed by automatic annotation (unreviewed entries).

Sub-pathway: UDP-alpha-D-glucuronate from UDP-alpha-D-glucose
Step 1 of 1: UDP-glucose 6-dehydrogenase (EC 1.1.1.22). Genes: CLW00_10456 (A0A2T0WNZ2), CLW00_101551 (A0A2T0WW05)
  UDP-alpha-D-glucose + 2 NAD(+) + H2O = UDP-alpha-D-glucuronate + 2 NADH + 3 H(+) [RHEA:23596]
